Menaquinone biosynthesis in Clostridium kluyveri DSM 555

Class: Quinol/quinone metabolism. Proteins placed by automatic annotation (unreviewed entries).

Sub-pathway: menaquinol from 1,4-dihydroxy-2-naphthoate
Step 2 of 2: demethylmenaquinone methyltransferase (EC 2.1.1.163). Genes: menG (CKL_1495, A5N8A6)
  a 2-demethylmenaquinol + S-adenosyl-L-methionine = a menaquinol + S-adenosyl-L-homocysteine + H(+) [RHEA:42640]
